A KEGG organism pathway
Organism: Cytobacillus firmus (Prokaryotes > Bacteria > Bacilli > Cytobacillus)
Genes are placed on KEGG's reference pathway by orthology. The organism may not use every step.

Interactions and regulation (reference wiring, genes placed by orthology)
  Orthophosphate is linked to the complex of pstB + pstA + pstC + NAF01_18625 [pstS] (relation type not given).
  Orthophosphoric monoester is linked to the complex of phnC + phnE + phnD (relation type not given).
  Alkanesulfonate is linked to the complex of NAF01_16280 [ssuB] + NAF01_16275 [ssuC] + NAF01_16270 [ssuA] (relation type not given).
  Hemine is linked to the complex of NAF01_10105 [hrtA] + NAF01_10110 [hrtB] (relation type not given).
  Spermidine/Putrescine is linked to the complex of NAF01_11935 [potA] + NAF01_11930 [potB] + NAF01_11925 [potC] + NAF01_11920 [potD] (relation type not given).
  Fe3+ is linked to the complex of NAF01_03565 [afuC] + NAF01_03560 [afuB] + NAF01_03555 [afuA] (relation type not given).
  Molybdate is linked to the complex of modB + modA (relation type not given).
  L-Cystine is linked to the complex of NAF01_21725 [tcyC] + NAF01_21730 [tcyB] + NAF01_21735 [tcyA] (relation type not given).
  Bacitracin is linked to the complex of NAF01_12945 [bceA] + NAF01_12950 [bceB] (relation type not given).
  L-Arginine/L-Lysine/L-Histidine is linked to the complex of NAF01_18160 [artP] + NAF01_18155 [artQ] + NAF01_18150 [artR] (relation type not given).
  Maltose/Maltodextrin is linked to ugpC (relation type not given).
  Betaine/Choline/L-Proline is linked to the complex of NAF01_10190 [opuA] + opuFB (relation type not given).
  Galactose oligosaccharide/Cyclomaltodextrin/Maltodextrin is linked to the complex of ugpC + NAF01_06985 [ganQ] + NAF01_06980 [ganP] + NAF01_06975 [cycB] (relation type not given).
  L-Valine/L-Leucine/L-Isoleucine is linked to the complex of NAF01_05675 [livF]/NAF01_14710 [livF]/NAF01_15885 [livF] + NAF01_05670 [livG]/NAF01_14715 [livG]/NAF01_15910 [livG] + NAF01_05665 [livM]/NAF01_14700 [livM]/NAF01_15895 [livM] + NAF01_05660 [livH]/NAF01_14705 [livH]/NAF01_15900 [livH] + NAF01_05655 [livK] group (NAF01_05655 [livK], NAF01_09910 [livK], NAF01_14720 [livK], NAF01_15890 [livK]) (relation type not given).
  Melibiose/Raffinose/Isomaltotriose is linked to the complex of ugpC + NAF01_10405 [msmG] + NAF01_10400 [msmF] + NAF01_10395 [msmE] (relation type not given).
  Mannitol/D-Sorbitol is linked to ugpC (relation type not given).
  D-Methionine is linked to the complex of NAF01_21570 [metN]/NAF01_22180 [metN] + NAF01_21565 [metI]/NAF01_22175 [metI] + NAF01_21560 [metQ]/NAF01_22170 [metQ] (relation type not given).
  Sucrose/Maltose/alpha,alpha-Trehalose is linked to ugpC (relation type not given).
  Oligopeptide is linked to the complex of NAF01_07255 [oppF] + NAF01_07250 [oppD] + NAF01_07245 [oppC] + NAF01_07240 [oppB]/NAF01_17315 [oppB] + NAF01_07235 [oppA] (relation type not given).
  Dipeptide/Heme/5-Aminolevulinate is linked to NAF01_05805 [dppA] (relation type not given).
  Dipeptide is linked to the complex of NAF01_01135 [dppD] + NAF01_01130 [dppC] + NAF01_01125 [dppB1] + NAF01_01140 [dppE] (relation type not given).
  Glutathione is linked to the complex of NAF01_14895 [gsiD] + gsiC + NAF01_14905 [gsiB] (relation type not given).
  Cellobiose is linked to ugpC (relation type not given).
  alpha-1,5-L-Arabinobiose/alpha-1,5-L-Arabinotriose/alpha-1,5-L-Arabinotetraose is linked to ugpC (relation type not given).
  Chitobiose is linked to ugpC (relation type not given).
  Manganese is linked to the complex of NAF01_13330 [mntA] + NAF01_13335 [mntB] + NAF01_13340 [mntC] (relation type not given).
  D-Glucose/D-Mannose is linked to ugpC (relation type not given).
  Adenosine/Inosine/Uridine is linked to the complex of NAF01_09520 [bmpA]/NAF01_22465 [bmpA] + NAF01_09535 [nupC] + NAF01_09525 [nupA] + NAF01_09530 [nupB] (relation type not given).
  Zinc cation is linked to the complex of NAF01_18690 [znuC] + NAF01_18685 [znuB] + NAF01_03450 [znuA]/NAF01_20585 [znuA] (relation type not given).
  D-Xylose is linked to xylF (relation type not given).
  AI-2/D-Ribose/D-Xylose is linked to NAF01_03175 [rbsB] (relation type not given).
  Biotin is linked to NAF01_13230 [bioY]/NAF01_14665 [bioY]/NAF01_16370 [bioY] (relation type not given).
  Biotin is linked to the complex of NAF01_00860 [ecfT]/NAF01_06535 [ecfT] + NAF01_00850 [ecfA1] + NAF01_13230 [bioY]/NAF01_14665 [bioY]/NAF01_16370 [bioY] + NAF01_00855 [ecfA2] (relation type not given).
  sn-Glycerol 3-phosphate is linked to the complex of NAF01_09875 [ugpE] + NAF01_09870 [ugpA] + NAF01_09865 [ugpB] (relation type not given).

Genes
  NAF01_16270: aliphatic sulfonate ABC transporter substrate-binding protein [K15553]
  NAF01_16275: ABC transporter permease [K15554]
  NAF01_16280: ABC transporter ATP-binding protein [K15555; EC 7.6.2.14]
  modA (NAF01_03435): molybdate ABC transporter substrate-binding protein [K02020]
  modB (NAF01_03440): molybdate ABC transporter permease subunit [K02018]
  NAF01_03555: Fe(3+) ABC transporter substrate-binding protein [K02012]
  NAF01_03560: iron ABC transporter permease [K02011]
  NAF01_03565: ABC transporter ATP-binding protein [K02010; EC 7.2.2.7]
  NAF01_11920: ABC transporter substrate-binding protein [K11069]
  NAF01_11925: ABC transporter permease [K11070]
  NAF01_11930: ABC transporter permease [K11071]
  NAF01_11935: ABC transporter ATP-binding protein [K11072; EC 7.6.2.11]
  opuFB (NAF01_10195): osmoprotectant update ABC transporter permease/substrate-binding subunit OpuFB [K05845, K05846]
  NAF01_10190: ABC transporter ATP-binding protein [K05847; EC 7.6.2.9]
  ugpC (NAF01_06465): sn-glycerol-3-phosphate ABC transporter ATP-binding protein UgpC [K10112; EC 7.5.2.-]
  NAF01_06975: extracellular solute-binding protein [K15770]
  NAF01_06980: sugar ABC transporter permease [K15771]
  NAF01_06985: sugar ABC transporter permease [K15772]
  NAF01_10395: extracellular solute-binding protein [K10117]
  NAF01_10400: sugar ABC transporter permease [K10118]
  NAF01_10405: carbohydrate ABC transporter permease [K10119]
  NAF01_03160: sugar-binding protein [K10546]
  NAF01_03170: sugar ABC transporter permease [K10547]
  NAF01_03165: sugar ABC transporter ATP-binding protein [K10548; EC 7.5.2.-]
  NAF01_09520: BMP family protein [K07335]
  NAF01_22465: BMP family ABC transporter substrate-binding protein [K07335]
  NAF01_09530: ABC transporter permease [K23535]
  NAF01_09535: ABC transporter permease [K23536]
  NAF01_09525: ABC transporter ATP-binding protein [K23537]
  NAF01_03175: substrate-binding domain-containing protein [K10439]
  xylF (NAF01_03190): D-xylose ABC transporter substrate-binding protein [K10543]
  NAF01_09865: ABC transporter substrate-binding protein [K05813]
  NAF01_09870: sugar ABC transporter permease [K05814]
  NAF01_09875: carbohydrate ABC transporter permease [K05815]
  NAF01_18625: PstS family phosphate ABC transporter substrate-binding protein [K02040]
  pstC (NAF01_18620): phosphate ABC transporter permease subunit PstC [K02037]
  pstA (NAF01_18615): phosphate ABC transporter permease PstA [K02038]
  pstB (NAF01_18610): phosphate ABC transporter ATP-binding protein PstB [K02036; EC 7.3.2.1]
  phnD (NAF01_11245): phosphate/phosphite/phosphonate ABC transporter substrate-binding protein [K02044]
  phnE (NAF01_11240): phosphonate ABC transporter, permease protein PhnE [K02042]
  phnC (NAF01_11235): phosphonate ABC transporter ATP-binding protein [K02041; EC 7.3.2.2]
  NAF01_21735: amino acid ABC transporter substrate-binding protein [K02424]
  NAF01_21730: amino acid ABC transporter permease [K10009]
  NAF01_21725: amino acid ABC transporter ATP-binding protein [K10010; EC 7.4.2.1]
  NAF01_18160: transporter substrate-binding domain-containing protein [K23059]
  NAF01_18155: amino acid ABC transporter permease [K17077]
  NAF01_18150: amino acid ABC transporter ATP-binding protein [K23060; EC 7.4.2.1]
  NAF01_05655: ABC transporter substrate-binding protein [K01999]
  NAF01_09910: ABC transporter substrate-binding protein [K01999]
  NAF01_14720: substrate-binding domain-containing protein [K01999]
  NAF01_15890: ABC transporter substrate-binding protein [K01999]
  NAF01_05660: branched-chain amino acid ABC transporter permease [K01997]
  NAF01_14705: branched-chain amino acid ABC transporter permease [K01997]
  NAF01_15900: branched-chain amino acid ABC transporter permease [K01997]
  NAF01_05665: branched-chain amino acid ABC transporter permease [K01998]
  NAF01_14700: branched-chain amino acid ABC transporter permease [K01998]
  NAF01_15895: branched-chain amino acid ABC transporter permease [K01998]
  NAF01_05670: ABC transporter ATP-binding protein [K01995]
  NAF01_14715: ABC transporter ATP-binding protein [K01995]
  NAF01_15910: ABC transporter ATP-binding protein [K01995]
  NAF01_05675: ABC transporter ATP-binding protein [K01996]
  NAF01_14710: ABC transporter ATP-binding protein [K01996]
  NAF01_15885: ABC transporter ATP-binding protein [K01996]
  NAF01_21560: MetQ/NlpA family ABC transporter substrate-binding protein [K02073]
  NAF01_22170: MetQ/NlpA family ABC transporter substrate-binding protein [K02073]
  NAF01_21565: ABC transporter permease [K02072]
  NAF01_22175: ABC transporter permease [K02072]
  NAF01_21570: methionine ABC transporter ATP-binding protein [K02071]
  NAF01_22180: methionine ABC transporter ATP-binding protein [K02071]
  NAF01_07235: peptide ABC transporter substrate-binding protein [K15580]
  NAF01_07240: ABC transporter permease [K15581]
  NAF01_17315: ABC transporter permease [K15581]
  NAF01_07245: ABC transporter permease [K15582]
  NAF01_07250: ABC transporter ATP-binding protein [K15583]
  NAF01_07255: ATP-binding cassette domain-containing protein [K10823]
  NAF01_05805: ABC transporter substrate-binding protein [K12368]
  NAF01_01140: peptide ABC transporter substrate-binding protein [K16199]
  NAF01_01125: ABC transporter permease [K16200]
  NAF01_01130: ABC transporter permease [K16201]
  NAF01_01135: ABC transporter ATP-binding protein [K16202]
  NAF01_14905: glutathione ABC transporter substrate-binding protein [K13889]
  gsiC (NAF01_14900): glutathione ABC transporter permease GsiC [K13890]
  NAF01_14895: ABC transporter permease subunit [K13891]
  NAF01_13340: metal ABC transporter substrate-binding protein [K19975]
  NAF01_13335: metal ABC transporter permease [K19976]
  NAF01_13330: metal ABC transporter ATP-binding protein [K19973; EC 7.2.2.5]
  NAF01_03450: ZinT/AdcA family metal-binding protein [K09815]
  NAF01_20585: metal ABC transporter substrate-binding protein [K09815]
  NAF01_18685: metal ABC transporter permease [K09816]
  NAF01_18690: metal ABC transporter ATP-binding protein [K09817; EC 7.2.2.20]
  NAF01_13230: biotin transporter BioY [K03523]
  NAF01_14665: biotin transporter BioY [K03523]
  NAF01_16370: biotin transporter BioY [K03523]
  NAF01_00860: energy-coupling factor transporter transmembrane protein EcfT [K16785]
  NAF01_06535: energy-coupling factor transporter transmembrane protein EcfT [K16785]
  NAF01_00850: energy-coupling factor ABC transporter ATP-binding protein [K16786; EC 7.-.-.-]
  NAF01_00855: energy-coupling factor ABC transporter ATP-binding protein [K16787; EC 7.-.-.-]
  NAF01_10110: ABC transporter permease [K09813]
  NAF01_10105: ABC transporter ATP-binding protein [K09814; EC 7.6.2.-]
  NAF01_12950: ABC transporter permease [K11632]
  NAF01_12945: ABC transporter ATP-binding protein [K11631]
  NAF01_02785: ABC transporter permease [K20460]
  NAF01_02790: ABC transporter permease [K20461]
  NAF01_02780: ABC transporter ATP-binding protein [K20459]
  NAF01_12160: ABC transporter permease subunit [K19341]
  ftsX (NAF01_22270): permease-like cell division protein FtsX [K09811]
  ftsE (NAF01_22275): cell division ATP-binding protein FtsE [K09812]
  NAF01_04325: FtsX-like permease family protein [K16918]
  NAF01_15965: DUF6449 domain-containing protein [K16919]
  NAF01_15970: ABC transporter ATP-binding protein [K16921]
  NAF01_04330: ABC transporter ATP-binding protein [K16920]
  NAF01_06440: ABC transporter transmembrane domain-containing protein [K18889]
  NAF01_08260: ABC transporter ATP-binding protein/permease [K18889]
  NAF01_09765: ABC transporter transmembrane domain-containing protein [K18889]
  NAF01_06445: ABC transporter ATP-binding protein/permease [K18890]
  NAF01_08265: ABC transporter ATP-binding protein/permease [K18890]
  NAF01_09770: ABC transporter transmembrane domain-containing protein [K18890]
  NAF01_02395: ABC transporter ATP-binding protein/permease [K18104; EC 7.6.2.2]
  NAF01_05685: ABC transporter ATP-binding protein/permease [K18887]
  NAF01_05690: ABC transporter ATP-binding protein/permease [K18888]
  abc-f (NAF01_07615): ABC-F type ribosomal protection protein [K18231]
  abc-f (NAF01_13595): ABC-F type ribosomal protection protein [K18231]

This pathway is ABC transporters - Cytobacillus firmus.
KEGG pathway cfir02010
Class: Environmental Information Processing > Membrane transport
